Fatty acid biosynthesis in Flavobacterium columnare

Class: Lipid metabolism. Proteins placed by automatic annotation (unreviewed entries).

Member: enoyl-[acyl-carrier-protein] reductase (NADH) (EC 1.3.1.9); trans-2-enoyl-CoA reductase (NAD(+)) (EC 1.3.1.44). Genes: fabV (EH230_05855, A0A2N9PCN8)
  a 2,3-saturated acyl-[ACP] + NAD(+) = a (2E)-enoyl-[ACP] + NADH + H(+) [RHEA:10240]
  a 2,3-saturated acyl-CoA + NAD(+) = a (2E)-enoyl-CoA + NADH + H(+) [RHEA:18177]
Member: beta-ketoacyl-[acyl-carrier-protein] synthase III (EC 2.3.1.180). Genes: fabH (EH230_07725, A0A2N9P8H6), fabH (EH230_00950, A0A437UEN1)
  malonyl-[ACP] + acetyl-CoA + H(+) = 3-oxobutanoyl-[ACP] + CO2 + CoA [RHEA:12080]
Member: 3-oxoacyl-[acyl-carrier-protein] reductase (EC 1.1.1.100). Genes: fabG (EH230_04615, A0A437U9D3)
  a (3R)-hydroxyacyl-[ACP] + NADP(+) = a 3-oxoacyl-[ACP] + NADPH + H(+) [RHEA:17397]
Member: beta-ketoacyl-[acyl-carrier-protein] synthase I (EC 2.3.1.41); beta-ketoacyl-[acyl-carrier-protein] synthase II (EC 2.3.1.179). Genes: fabF (EH230_07240, A0A437UAR4)
  a fatty acyl-[ACP] + malonyl-[ACP] + H(+) = a 3-oxoacyl-[ACP] + holo-[ACP] + CO2 [RHEA:22836]
  (9Z)-hexadecenoyl-[ACP] + malonyl-[ACP] + H(+) = 3-oxo-(11Z)-octadecenoyl-[ACP] + holo-[ACP] + CO2 [RHEA:55040]
Other members. Genes: acpP (EH230_07245, A0A0X8C0A3), accB (EH230_07720, A0A2N9P8I4), acpP (EH230_11520, A0A437UCW3)
